Organism: Thioalbus denitrificans. Proteins placed by automatic annotation (unreviewed entries).

Sub-pathway: L-valine from pyruvate
Step 1 of 4: acetolactate synthase (EC 2.2.1.6). Genes: DFQ59_10687 (A0A369C9Q9), DFQ59_10296 (A0A369CCW9), DFQ59_10686 (A0A369CDG7)
  2 pyruvate + H(+) = (2S)-2-acetolactate + CO2 [RHEA:25249]
Step 2 of 4: ketol-acid reductoisomerase (NADP(+)) (EC 1.1.1.86); ketol-acid reductoisomerase [NAD(P)(+)] (EC 1.1.1.383). Genes: ilvC (DFQ59_10685, A0A369C7X3)
  (2R)-2,3-dihydroxy-3-methylbutanoate + NADP(+) = (2S)-2-acetolactate + NADPH + H(+) [RHEA:22068]
  (2R,3R)-2,3-dihydroxy-3-methylpentanoate + NADP(+) = (S)-2-ethyl-2-hydroxy-3-oxobutanoate + NADPH + H(+) [RHEA:13493]
Step 3 of 4: dihydroxy-acid dehydratase (EC 4.2.1.9). Genes: ilvD (DFQ59_11217, A0A369C2A4)
  (2R)-2,3-dihydroxy-3-methylbutanoate = 3-methyl-2-oxobutanoate + H2O [RHEA:24809]
  (2R,3R)-2,3-dihydroxy-3-methylpentanoate = (S)-3-methyl-2-oxopentanoate + H2O [RHEA:27694]
Step 4 of 4: branched-chain-amino-acid transaminase (EC 2.6.1.42). Genes: ilvE (DFQ59_11164, A0A369BWZ0)
  L-leucine + 2-oxoglutarate = 4-methyl-2-oxopentanoate + L-glutamate [RHEA:18321]
  L-valine + 2-oxoglutarate = 3-methyl-2-oxobutanoate + L-glutamate [RHEA:24813]
  L-isoleucine + 2-oxoglutarate = (S)-3-methyl-2-oxopentanoate + L-glutamate [RHEA:24801]
Step 4 of 4: branched-chain-amino-acid transaminase (EC 2.6.1.42). Genes: ilvE (DFQ59_10892, A0A369C8D5)
  L-isoleucine + 2-oxoglutarate = (S)-3-methyl-2-oxopentanoate + L-glutamate [RHEA:24801]
  L-valine + 2-oxoglutarate = 3-methyl-2-oxobutanoate + L-glutamate [RHEA:24813]
  L-leucine + 2-oxoglutarate = 4-methyl-2-oxopentanoate + L-glutamate [RHEA:18321]

Pathway: L-valine biosynthesis (amino-acid biosynthesis) in Thioalbus denitrificans.
